Organism: Elaeis guineensis
Source: MapMan bin assignment (PLAZA 5.0)

Genes assigned to this bin (3):
- p5.00_sc00141_p0009
- p5.00_sc00081_p0002
- p5.00_sc00129_p0001

MapMan bin: Phytohormone action > ethylene > perception and signal transduction > EIN2-stabilizing factor (MHZ3)
Identifier: 11.5.2.7
Parent bin: Phytohormone action > ethylene > perception and signal transduction
